phylloquinol biosynthesis

Organism: Zea mays P39
Source: MaizeGDB_E2P2_P39 E2P2 pathway table (computationally predicted pathway/genome database)

Identifier: PWY-5027
Synonyms: vitamin K1 biosynthesis; phylloquinone biosynthesis
Pathway class: Phylloquinol Biosynthesis; Vitamin Biosynthesis
Linked pathways: 1,4-dihydroxy-2-naphthoate -> 1,4-dihydroxy-2-naphthoate biosynthesis II (plants); chorismate -> chorismate biosynthesis I
Evidence in the reference record: computational

Summary (from the reference record of this pathway):
General background: Phylloquinone (vitamin K1, 2-methyl-3-phytyl-1,4-naphthoquinone) acts as the electron transfer cofactor A1 of photosystem I (PS I) in higher plants and cyanobacteria. In microbial organisms a very similar compound menaquinone (menaquinol-8 biosynthesis) plays an essential role in several anaerobic electron transport systems [PMID 8626063]. The chemical structure of menaquinone (vitamin K2) exhibits a partly unsaturated predominantly C-40 side chain whereas phylloquinone consists of a mostly saturated, C-20 phytyl side chain [PMID 15686525]. The biosynthesis of phylloquinone was studied in detail in the cyanobacteria Synechocystis sp. PCC 6803 and the genes encoding enzymes of this pathway were identified by comparison with genes encoding enzymes of the menaquinone biosynthetic pathway in Escherichia coli [PMID 8626063]. With the isolation and functional confirmation of the homolog genes in Synechocystis encoding for phytyl transferase, 1,4-dihydroxy-2-naphthoate synthase [PMID 10722690], 2-phytyl-1,4-naphthoquinone methyltransferase [PMID 11772039], SHCHC synthase and o-succinylbenzoic acid-CoA synthase most of the enzymatic steps of the phylloquinone bisoynthesis have been determined and proven to be highly identical with those in the menaquinone biosynthesis. The biosynthesis of certain components of the multienzyme complex PS I of cyanobacteria and plants such as phylloquinone have been found to follow analogous routes including corresponding enzymatic activities which reflects the function and phylogenetic origin of PS I in photosynthetic species. About the pathway: The enzymatic steps involved in the biosynthesis of phylloquinone in cyanobacteria and plants are almost identical to the biosynthetic route leading to the microbial complement menaquinone. However, it has been demonstrated in cell suspensions of Galium mollugo that the formation of the key intermediate 1,4-dihydroxy-2-naphtoate (DHNA) preferably occurs via 4-(2'-carboxyphenyl)-4-oxobutyryl CoA. The o-succinylbenzoate CoA ligase catalyzes the attachment of the CoA to the C1 of the side chain of o-succinylbenzoate (OSB), creating the "aliphatic" variant of o-succinylbenzoate-CoA instead of forming the "aromatic" isomer where the CoA ester is attached to the aromatic carboxyl group. The following reaction, the prenylation of DHNA is the discernible step between phylloquinone and menaquinone biosynthesis. The DHNA phytyltransferase catalyzes the attachment of a C-20 phytyl side chain leading to demethylphylloquinone [PMID 15686525], whereas the microbial DHNA octaprenyltransferase attaches a C-40 side chain forming demethylmenaquinone-8. It has been found that phylloquinone is not absolutely required for efficient electron transfer in PS I [PMID 10722690]. In Synechocystis sp. PCC 6803 benzoquinones such as plastoquinone-9, usually acting as secondary electron acceptor in PS II [PMID 11470786] [PMID 15681848] can efficiently replace phylloquinone in the A1-site of PS I as a one-electron cofactor. However, as shown in an Arabidopsis mutant the deficiency of phylloquinone causes distortions in the thylakoid structure of chloroplasts, may abolish PS I and affects the functionality of PS II [PMID 15686525].

Reaction steps:
1. 1,4-dihydroxy-2-naphthoate + an oxidized electron carrier => 2-carboxy-1,4-naphthoquinone + a reduced two electron carrier (RXN-17066)
   no enzyme is linked to this step in the database
2. 2-carboxy-1,4-naphthoquinone + phytyl diphosphate + H+ => demethylphylloquinone + diphosphate + CO2 (EC 2.5.1.130; RXN-7568)
   enzyme: 2-carboxy-1,4-naphthoquinone phytyltransferase, encoded by Zm00040ab007410
3. demethylphylloquinone + NADPH + H+ => demethylphylloquinol + NADP+ (EC 1.6.5.12; RXN-17007)
   enzyme: demethylphylloquinone reductase, encoded by Zm00040ab396980
4. S-adenosyl-L-methionine + demethylphylloquinol => phylloquinol + S-adenosyl-L-homocysteine + H+ (EC 2.1.1.329; RXN-7569)
   enzyme: demethylphylloquinol methyltransferase, encoded by Zm00040ab453880

Genes (3): Zm00040ab007410, Zm00040ab396980, Zm00040ab453880
